A KEGG organism pathway
Organism: Capnocytophaga ochracea (Prokaryotes > Bacteria > Bacteroidota > Capnocytophaga)
The steps and any description are KEGG's general ones. This genome's genes are matched to them by orthology.
Only part of this genome's gene assignments is listed here.

Genes
- Coch_0970: isocitrate dehydrogenase [K00031; EC 1.1.1.42]
- Coch_0622: mevalonate kinase [K00869; EC 2.7.1.36]
- Coch_0438: superoxide dismutase, Fe-Mn family [K04564; EC 1.15.1.1]

The pathway described above: Peroxisome - Capnocytophaga ochracea
KEGG pathway coc04146
Class: Cellular Processes > Transport and catabolism
